Pathway: RNA polymerase - Leptospira kmetyi
KEGG pathway lkm03020
Organism: Leptospira kmetyi (Prokaryotes > Bacteria > Spirochaetota > Leptospira)
Genes are placed on KEGG's reference pathway by orthology. The organism may not use every step.
Class: Genetic Information Processing > Transcription

Genes:
rpoB (EFP84_07620): DNA-directed RNA polymerase subunit beta [K03043; EC 2.7.7.6]
rpoC (EFP84_07615): DNA-directed RNA polymerase subunit beta' [K03046; EC 2.7.7.6]
EFP84_07450: DNA-directed RNA polymerase subunit alpha [K03040; EC 2.7.7.6]
